map04900 - Diabrotica virgifera virgifera (western corn rootworm)
KEGG pathway dvv04900
Organism: Diabrotica virgifera virgifera (western corn rootworm) (Eukaryotes > Animals > Insects > Coleoptera)
Derived from the reference map by orthology, which does not show that the pathway is active here.

Genes
  114327506: sepiapterin reductase-like [K00072; EC 1.1.1.153]
  114327507: sepiapterin reductase [K00072; EC 1.1.1.153]
  114330042: dihydropteridine reductase [K00357; EC 1.5.1.34]
  Pi3K92E (114344837): phosphatidylinositol 4,5-bisphosphate 3-kinase catalytic subunit beta isoform [K00922; EC 2.7.1.153]
  114325527: lipase member N-like [K01052; EC 3.1.1.13]
  114329266: lipase 3 [K01052; EC 3.1.1.13]
  114329267: uncharacterized protein LOC114329267 isoform X1 [K01052; EC 3.1.1.13]
  114331074: lipase 3 [K01052; EC 3.1.1.13]
  114332605: lipase 3 isoform X1 [K01052; EC 3.1.1.13]
  114332822: lipase 3-like [K01052; EC 3.1.1.13]
  114332823: lipase 3-like [K01052; EC 3.1.1.13]
  114332825: lipase 3-like [K01052; EC 3.1.1.13]
  114332826: lipase 3-like [K01052; EC 3.1.1.13]
  114332828: lipase 3-like isoform X1 [K01052; EC 3.1.1.13]
  114332855: lipase 1-like isoform X1 [K01052; EC 3.1.1.13]
  114332857: lipase 1-like [K01052; EC 3.1.1.13]
  114344325: lipase 3 [K01052; EC 3.1.1.13]
  126884450: lipase 3-like [K01052; EC 3.1.1.13]
  126886993: lipase member J-like [K01052; EC 3.1.1.13]
  126888194: lipase 3-like [K01052; EC 3.1.1.13]
  126889536: lipase 3-like [K01052; EC 3.1.1.13]
  126889539: lipase 3-like [K01052; EC 3.1.1.13]
  126889623: gastric triacylglycerol lipase-like [K01052; EC 3.1.1.13]
  126889763: lipase 3-like isoform X1 [K01052; EC 3.1.1.13]
  126890735: lipase 3-like [K01052; EC 3.1.1.13]
  126891825: lipase 3-like isoform X1 [K01052; EC 3.1.1.13]
  126892043: lipase member N-like isoform X1 [K01052; EC 3.1.1.13]
  126880496: neuroendocrine convertase 1-like [K01359; EC 3.4.21.93]
  Pu (114327030): GTP cyclohydrolase 1 isoform X1 [K01495; EC 3.5.4.16]
  114324460: aromatic-L-amino-acid decarboxylase-like [K01593; EC 4.1.1.28, 4.1.1.105]
  114324462: aromatic-L-amino-acid decarboxylase-like isoform X1 [K01593; EC 4.1.1.28, 4.1.1.105]
  114324464: aromatic-L-amino-acid decarboxylase-like [K01593; EC 4.1.1.28, 4.1.1.105]
  purple (126883982): 6-pyruvoyl tetrahydrobiopterin synthase isoform X1 [K01737; EC 4.2.3.12, 4.1.2.50]
  114340898: phosphatidylinositol 3-kinase regulatory subunit alpha-like isoform X1 [K02649]
  114328362: glycogen synthase kinase-3 beta isoform X1 [K03083; EC 2.7.11.26]
  126890888: glycogen synthase kinase-3 beta-like [K03083; EC 2.7.11.26]
  114324396: heat shock 70 kDa protein [K03283]
  Hsc70-2 (114325093): heat shock 70 kDa protein cognate 2 [K03283]
  114325601: heat shock protein 70 A2 [K03283]
  114325602: heat shock protein 70 A1-like [K03283]
  114325605: heat shock protein 68-like [K03283]
  114325607: heat shock protein 70 A1-like [K03283]
  114325608: heat shock protein 70 A1-like [K03283]
  114325611: heat shock protein 68-like [K03283]
  Hsc70-4 (114328984): heat shock 70 kDa protein cognate 4 [K03283]
  114329360: heat shock protein 70 A1-like [K03283]
  114330050: heat shock 70 kDa protein-like [K03283]
  114340208: heat shock 70 kDa protein-like [K03283]
  114344036: heat shock protein 68-like [K03283]
  126892739: heat shock 70 kDa protein-like [K03283]
  Hsp83 (114332956): heat shock protein 83 [K04079]
  Dop2R (126885333): dopamine D2-like receptor [K04145]
  126879895: tachykinin-like peptides receptor 86C [K04224]
  TkR99D (126890709): tachykinin-like peptides receptor 99D isoform X1 [K04224]
  114334058: lutropin-choriogonadotropic hormone receptor-like isoform X1 [K04249]
  Dsor1 (114343473): dual specificity mitogen-activated protein kinase kinase dSOR1 isoform X2 [K04368; EC 2.7.12.2]
  rl (114330501): mitogen-activated protein kinase 1 [K04371; EC 2.7.11.24]
  crc (114334221): activating transcription factor of chaperone [K04374]
  hop (114344367): tyrosine-protein kinase hopscotch [K04447; EC 2.7.10.2]
  Jra (114334465): transcription factor Jun [K04448]
  114327649: RAC serine/threonine-protein kinase [K04456; EC 2.7.11.1]
  nej (114342483): CREB-binding protein isoform X1 [K04498; EC 2.3.1.48]
  114336235: mothers against decapentaplegic homolog 4-like isoform X1 [K04501]
  Med (126878423): mothers against decapentaplegic homolog 4 [K04501]
  Galphao (114326943): guanine nucleotide-binding protein G(o) subunit alpha isoform X1 [K04534]
  Gbeta13F (126888358): guanine nucleotide-binding protein subunit beta-1 isoform X1 [K04536]
  Gbeta5 (126883271): guanine nucleotide-binding protein subunit beta-5 [K04539]
  Ggamma1 (114338332): guanine nucleotide-binding protein subunit gamma-1 [K04543]
  Ggamma30A (114331808): guanine nucleotide-binding protein subunit gamma-e [K04547]
  114331654: diuretic hormone receptor-like [K04578]
  114332568: diuretic hormone receptor isoform X1 [K04578]
  Galphai (126878464): guanine nucleotide-binding protein G(i) subunit alpha [K04630]
  Galphas (126890372): guanine nucleotide-binding protein G(s) subunit alpha isoform X1 [K04632]
  Galphaq (114336320): guanine nucleotide-binding protein G(q) subunit alpha isoform X1 [K04634]
  sax (114332995): activin receptor type-1 [K04675; EC 2.7.11.30]
  Ca-alpha1D (114325428): muscle calcium channel subunit alpha-1 isoform X1 [K04851]
  Ca-alpha1T (114336592): voltage-dependent T-type calcium channel subunit alpha-1G isoform X1 [K04854]
  slo (114336268): calcium-activated potassium channel slowpoke isoform X1 [K04936]
  Trpgamma (114332030): transient receptor potential-gamma protein isoform X1 [K04967]
  126879163: transient receptor potential protein-like isoform X1 [K04967]
  114333047: short transient receptor potential channel 5-like [K04968]
  114329716: gamma-aminobutyric acid receptor alpha-like [K05175]
  Grd (114329928): gamma-aminobutyric acid receptor alpha-like [K05175]
  Lcch3 (114329718): gamma-aminobutyric acid receptor subunit beta-like [K05181]
  Rdl (114334919): gamma-aminobutyric acid receptor subunit beta isoform X1 [K05181]
  GluRIB (114336885): glutamate receptor 1 [K05199]
  Nmdar1 (114331106): glutamate [NMDA] receptor subunit 1 isoform X1 [K05208]
  114337088: glutamate receptor ionotropic, NMDA 2D-like [K05210]
  114339632: glutamate receptor ionotropic, NMDA 2D-like [K05210]
  114324772: LOW QUALITY PROTEIN: glutamate receptor ionotropic, NMDA 3B-like [K05213]
  IT (114330836): isotocin-neurophysin IT 1-like [K05242]
  Plc21C (114338442): 1-phosphatidylinositol 4,5-bisphosphate phosphodiesterase classes I and II isoform X1 [K05858; EC 3.1.4.11]
  norpA (114349507): 1-phosphatidylinositol 4,5-bisphosphate phosphodiesterase isoform X1 [K05858; EC 3.1.4.11]
  CrebB (114337108): cyclic AMP-responsive element-binding protein 1 isoform X1 [K05870]
  126885510: histone deacetylase HDAC1-like [K06067; EC 3.5.1.98]
  HDAC1 (126885726): histone deacetylase HDAC1 [K06067; EC 3.5.1.98]
  114328556: hormone-sensitive lipase [K07188; EC 3.1.1.79]
  SREBP (114331799): sterol regulatory element-binding protein 1 [K07197]
  Tor (114338795): serine/threonine-protein kinase Tor [K07203; EC 2.7.11.1]
  114324413: tubulin beta chain [K07375]
  114329187: tubulin beta-1 chain [K07375]
  114335686: tubulin beta chain [K07375]
  126882007: tubulin beta chain-like [K07375]
  rut (114325217): Ca(2+)/calmodulin-responsive adenylate cyclase isoform X1 [K08041; EC 4.6.1.1]
  Adcy2 (126881922): adenylate cyclase type 2-like isoform X1 [K08042; EC 4.6.1.1]
  Ac3 (114331837): adenylate cyclase type 3 [K08043; EC 4.6.1.1]
  114330194: adenylate cyclase type 6 isoform X1 [K08045; EC 4.6.1.1]
  Adcy8 (126881536): adenylate cyclase type 8 isoform X1 [K08048; EC 4.6.1.1]
  Ac13E (114327121): adenylate cyclase type 9 isoform X1 [K08049; EC 4.6.1.1]
  kar (114335574): monocarboxylate transporter 10 isoform X1 [K08187]
  Eip78C (126890367): ecdysone-induced protein 78C [K08530]
  Hr38 (114336199): probable nuclear hormone receptor HR38 isoform X1 [K08558]
  114325904: cyclic AMP response element-binding protein A isoform X1 [K09048]
  114328909: uncharacterized protein LOC114328909 [K09048]
  114348462: GATA-binding factor A-like [K09183]
  sr (114326922): early growth response protein 1-B [K09203]
  scro (114337084): homeobox protein Nkx-2.1 [K09342]
  Lim3 (114324477): LIM/homeobox protein Lhx3 isoform X1 [K09374]
  114342365: forkhead box protein L2-like [K09405]
  114336720: G1/S-specific cyclin-D2-like [K10151]
  126881180: G1/S-specific cyclin-D3-like [K10151]
  114330294: signal transducer and activator of transcription 5B isoform X1 [K11224]
  114330295: signal transducer and activator of transcription 5B isoform X1 [K11224]
  114328989: estradiol 17-beta-dehydrogenase 8 [K13370; EC 1.1.1.62, 1.1.1.239]
  114325141: dual oxidase 2 isoform X1 [K13411; EC 1.6.3.1, 1.11.1.-]
  114326347: dual oxidase [K13411; EC 1.6.3.1, 1.11.1.-]
  put (126886957): activin receptor type-2A [K13596; EC 2.7.11.30]
  114327208: scavenger receptor class B member 1 [K13885]
  114331101: scavenger receptor class B member 1-like isoform X1 [K13885]
  114331819: protein croquemort isoform X1 [K13885]
  114331820: protein peste isoform X1 [K13885]
  emp (114333418): lysosome membrane protein 2 isoform X1 [K13885]
  114336201: scavenger receptor class B member 1 isoform X1 [K13885]
  114338892: scavenger receptor class B member 1-like [K13885]
  126881394: scavenger receptor class B member 1-like isoform X1 [K13885]
  MED1 (126886612): mediator of RNA polymerase II transcription subunit 1 isoform X1 [K15144]
  MED14 (114346174): mediator of RNA polymerase II transcription subunit 14 isoform X1 [K15156]
  chico (114330008): insulin receptor substrate 1-B isoform X1 [K16172]
  126884183: patanin-like phospholipase domain-containing protein atgl-1 isoform X1 [K16816; EC 3.1.1.3]
  114329367: protein slit-like isoform X2 [K17256]
  114330491: insulin-like growth factor-binding protein complex acid labile subunit [K17256]
  114333650: chondroadherin-like [K17256]
  114338110: leucine-rich repeat-containing protein 15-like [K17256]
  114349436: leucine-rich repeat-containing G-protein coupled receptor 4-like [K17256]
  grn (114327335): GATA-binding factor C isoform X1 [K17894]
  114329568: transcription factor Sox-10-like [K18435]
  Actbeta (126882471): inhibin beta chain [K22687]
  Smox (126880470): mothers against decapentaplegic homolog 3 [K23605]
